Pathway: Histidine metabolism - Sulfurimicrobium lacus skT11
KEGG pathway slac00340
Organism: Sulfurimicrobium lacus skT11 (Prokaryotes > Bacteria > Betaproteobacteria > Sulfurimicrobium)
Derived from the reference map by orthology, which does not show that the pathway is active here.
Only part of this genome's gene assignments is listed here.
Class: Metabolism > Amino acid metabolism

[Histidine biosynthesis, PRPP => histidine (module M00026, complete in this genome)]
(1) 5-Phospho-alpha-D-ribose 1-diphosphate <=> 1-(5-Phospho-D-ribosyl)-ATP. 1-(5-Phospho-D-ribosyl)-ATP + Diphosphate <=> ATP + 5-Phospho-alpha-D-ribose 1-diphosphate (R01071, EC 2.4.2.17). Catalysed by ATP phosphoribosyltransferase: hisG (SKTS_04180); ATP phosphoribosyltransferase regulatory subunit: hisZ (SKTS_26510).
(2) 1-(5-Phospho-D-ribosyl)-ATP => Phosphoribosyl-AMP. 1-(5-Phospho-D-ribosyl)-ATP + H2O <=> Phosphoribosyl-AMP + Diphosphate (R04035, EC 3.6.1.31). Catalysed by phosphoribosyl-ATP pyrophosphohydrolase: hisE (SKTS_04260).
(3) Phosphoribosyl-AMP => 5-(5-Phospho-D-ribosylaminoformimino)-1-(5-phosphoribosyl)-imidazole-4-carboxamide. Phosphoribosyl-AMP + H2O <=> 5-(5-Phospho-D-ribosylaminoformimino)-1-(5-phosphoribosyl)-imidazole-4-carboxamide (R04037, EC 3.5.4.19). Catalysed by phosphoribosyl-AMP cyclohydrolase: hisI (SKTS_04250).
(4) 5-(5-Phospho-D-ribosylaminoformimino)-1-(5-phosphoribosyl)-imidazole-4-carboxamide <=> N-(5'-Phospho-D-1'-ribulosylformimino)-5-amino-1-(5''-phospho-D-ribosyl)-4-imidazolecarboxamide (R04640, EC 5.3.1.16). Catalysed by phosphoribosylformimino-5-aminoimidazole carboxamide ribotide isomerase: hisA (SKTS_04230).
(5) N-(5'-Phospho-D-1'-ribulosylformimino)-5-amino-1-(5''-phospho-D-ribosyl)-4-imidazolecarboxamide => D-erythro-1-(Imidazol-4-yl)glycerol 3-phosphate. N-(5'-Phospho-D-1'-ribulosylformimino)-5-amino-1-(5''-phospho-D-ribosyl)-4-imidazolecarboxamide + L-Glutamine <=> D-erythro-1-(Imidazol-4-yl)glycerol 3-phosphate + 1-(5'-Phosphoribosyl)-5-amino-4-imidazolecarboxamide + L-Glutamate (R04558, EC 4.3.2.10). Catalysed by imidazole glycerol-phosphate synthase subunit HisF: hisF (SKTS_04240); imidazole glycerol-phosphate synthase subunit HisH: hisH (SKTS_04220).
(6) D-erythro-1-(Imidazol-4-yl)glycerol 3-phosphate => 3-(Imidazol-4-yl)-2-oxopropyl phosphate. D-erythro-1-(Imidazol-4-yl)glycerol 3-phosphate <=> 3-(Imidazol-4-yl)-2-oxopropyl phosphate + H2O (R03457, EC 4.2.1.19). Catalysed by imidazoleglycerol-phosphate dehydratase: hisB (SKTS_04210).
(7) 3-(Imidazol-4-yl)-2-oxopropyl phosphate <=> L-Histidinol phosphate. L-Histidinol phosphate + 2-Oxoglutarate <=> 3-(Imidazol-4-yl)-2-oxopropyl phosphate + L-Glutamate (R03243, EC 2.6.1.9). Catalysed by histidinol-phosphate aminotransferase: hisC (SKTS_04200), hisC2 (SKTS_07260).
(8) L-Histidinol phosphate => L-Histidinol. Reaction R03013.
(9) L-Histidinol => L-Histidinal. L-Histidinol + NAD+ <=> L-Histidinal + NADH + H+ (R03012, EC 1.1.1.23). Catalysed by histidinol dehydrogenase: hisD (SKTS_04190).
(10) L-Histidinal => L-Histidine. L-Histidinal + H2O + NAD+ <=> L-Histidine + NADH + H+ (R01163, EC 1.1.1.23). Catalysed by histidinol dehydrogenase: hisD.

[Further reactions]
- L-Glutamate + L-Cysteine => gamma-L-Glutamyl-L-cysteine. ATP + L-Glutamate + L-Cysteine <=> ADP + Orthophosphate + gamma-L-Glutamyl-L-cysteine (R00894, EC 6.3.2.2). Catalysed by glutamate---cysteine ligase: gshA (SKTS_35130).

[Modules complete in this genome]
- Histidine biosynthesis, PRPP => histidine (M00026)
